Glycine biosynthesis in Secundilactobacillus silagincola

Class: Amino-acid biosynthesis. Proteins placed by automatic annotation (unreviewed entries).

Sub-pathway: glycine from L-serine
Step 1 of 1: glycine hydroxymethyltransferase (EC 2.1.2.1). Genes: glyA (IWT5_02043, A0A1Z5J557)
  (6R)-5,10-methylene-5,6,7,8-tetrahydrofolate + glycine + H2O = (6S)-5,6,7,8-tetrahydrofolate + L-serine [RHEA:15481]
